MapMan bin: Cell wall organisation > sporopollenin
Species: Gossypium hirsutum
Database: MapMan bin assignment (PLAZA 5.0)
Identifier: 21.8
Parent bin: Cell wall organisation
Child terms with annotated genes: Cell wall organisation > sporopollenin > biosynthesis (22); Cell wall organisation > sporopollenin > export (2); Cell wall organisation > sporopollenin > exine wall formation (8)

Cell wall organisation > sporopollenin > biosynthesis (22):
Gohir.A01G198000 Gohir.A03G125500 Gohir.A04G002000 Gohir.A08G137800 Gohir.A09G129700 Gohir.A12G011900 Gohir.A12G039800 Gohir.A12G051501 Gohir.A12G112600 Gohir.A12G164100 Gohir.A12G228200 Gohir.D01G188300 Gohir.D02G148300 Gohir.D05G387300 Gohir.D08G159000 Gohir.D09G125700 Gohir.D12G012300 Gohir.D12G032600 Gohir.D12G049800 Gohir.D12G116200 Gohir.D12G167100 Gohir.D12G230700

Cell wall organisation > sporopollenin > export (2):
- Gohir.A08G025300
- Gohir.D08G035800

Cell wall organisation > sporopollenin > exine wall formation (8):
- Gohir.A01G020200
- Gohir.A04G088225
- Gohir.A09G163100
- Gohir.A10G149900
- Gohir.D01G018800
- Gohir.D04G128600
- Gohir.D09G158600
- Gohir.D10G116900
